AGORA2 Bacillus megaterium NCT 2: Fatty acid synthesis (part 1 of 2)
Organism: Bacillus megaterium NCT 2
144 reactions and 36 genes.

1. 2-methylpropionyl-ACPmalonyl-[acyl-carrier-protein] C-acyltransferase (decarboxylating), EC 2.3.1.41
   2-methylpropionyl-ACP,isobutyryl-ACP + H+ + Malonyl-[acyl-carrier protein] → 4-methyl-3-oxo-pentanoyl-ACP + acyl carrier protein + CO2  (cytosol)
   Genes: OEA_RS24615 and (OEA_RS17500 or OEA_RS24620)
   MetaNetX MNXR47568

2. 4-methyl-3-oxo-pentanoyl-ACPNADP+ oxidoreductase, EC 1.1.1.100
   4-methyl-3-oxo-pentanoyl-ACP + H+ + NADPH ⇌ 4-methyl-3-hydroxy-pentanoyl-ACP + NADP+  (cytosol)
   Genes: OEA_RS26945 or OEA_RS29360 or OEA_RS06760 or OEA_RS24905 or OEA_RS21585 or OEA_RS19860 or OEA_RS26990 or OEA_RS17420 or OEA_RS21775 or OEA_RS18035 or OEA_RS14100 or OEA_RS14095 or OEA_RS10325 or OEA_RS15485 or OEA_RS17180
   MetaNetX MNXR27684

3. 3-methylbutanoyl-ACPmalonyl-[acyl-carrier-protein] C-acyltransferase (decarboxylating), EC 2.3.1.41
   3-methylbutanoyl-ACP,isovaleryl-ACP + H+ + Malonyl-[acyl-carrier protein] → 5-methyl-3-oxo-hexanoyl-ACP + acyl carrier protein + CO2  (cytosol)
   Genes: (OEA_RS17500 or OEA_RS24620) and OEA_RS24615
   MetaNetX MNXR47561

4. 5-methyl-3-oxo-hexanoyl-ACPNADP+ oxidoreductase, EC 1.1.1.100
   5-methyl-3-oxo-hexanoyl-ACP + H+ + NADPH ⇌ 5-methyl-3-hydroxy-hexanoyl-ACP + NADP+  (cytosol)
   Genes: OEA_RS15485 or OEA_RS17180 or OEA_RS14095 or OEA_RS14100 or OEA_RS10325 or OEA_RS18035 or OEA_RS21775 or OEA_RS17420 or OEA_RS26990 or OEA_RS24905 or OEA_RS21585 or OEA_RS19860 or OEA_RS06760 or OEA_RS26945 or OEA_RS29360
   MetaNetX MNXR27659

5. 5-methyl-3-hydroxy-hexanoyl-ACP hydro-lyase, EC 4.2.1.59
   5-methyl-3-hydroxy-hexanoyl-ACP → 5-methyl-trans-hex-2-enoyl-ACP + H2O  (cytosol)
   MetaNetX MNXR27660

6. 5mthex2eACP[c][e]:nad[c]P+ oxidoreductase (A-specific), EC 1.3.1.10
   5-methyl-trans-hex-2-enoyl-ACP + H+ + NADPH → 5-methyl-hexanoyl-ACP + NADP+  (cytosol)
   Genes: OEA_RS26070
   MetaNetX MNXR27661

7. 5-methyl-hexanoyl-ACPmalonyl-[acyl-carrier-protein] C-acyltransferase (decarboxylating), EC 2.3.1.41
   5-methyl-hexanoyl-ACP + H+ + Malonyl-[acyl-carrier protein] → 7-methyl-3-oxo-octanoyl-ACP + acyl carrier protein + CO2  (cytosol)
   Genes: (OEA_RS24620 or OEA_RS17500) and OEA_RS24615
   MetaNetX MNXR47562

8. 7-methyl-3-oxo-octanoyl-ACPNADP+ oxidoreductase, EC 1.1.1.100
   7-methyl-3-oxo-octanoyl-ACP + H+ + NADPH ⇌ 7-methyl-3-hydroxy-octanoyl-ACP + NADP+  (cytosol)
   Genes: OEA_RS17420 or OEA_RS26990 or OEA_RS19860 or OEA_RS21585 or OEA_RS24905 or OEA_RS06760 or OEA_RS26945 or OEA_RS29360 or OEA_RS15485 or OEA_RS17180 or OEA_RS10325 or OEA_RS14095 or OEA_RS14100 or OEA_RS21775 or OEA_RS18035
   MetaNetX MNXR27663

9. 7-methyl-3-hydroxy-octanoyl-ACP hydro-lyase, EC 4.2.1.59
   7-methyl-3-hydroxy-octanoyl-ACP → 7-methyl-trans-oct-2-enoyl-ACP + H2O  (cytosol)
   MetaNetX MNXR27664

10. 7mtoct2eACP[c][e]:nad[c]P+ oxidoreductase (A-specific), EC 1.3.1.10
   7-methyl-trans-oct-2-enoyl-ACP + H+ + NADPH → 7-methyl-octanoyl-ACP + NADP+  (cytosol)
   Genes: OEA_RS26070
   MetaNetX MNXR27665

11. 7-methyl-octanoyl-ACPmalonyl-[acyl-carrier-protein] C-acyltransferase (decarboxylating), EC 2.3.1.41
   7-methyl-octanoyl-ACP + H+ + Malonyl-[acyl-carrier protein] → 9-methyl-3-oxo-decanoyl-ACP + acyl carrier protein + CO2  (cytosol)
   Genes: OEA_RS24615 and (OEA_RS17500 or OEA_RS24620)
   MetaNetX MNXR47563

12. 9-methyl-3-oxo-decanoyl-ACPNADP+ oxidoreductase, EC 1.1.1.100
   9-methyl-3-oxo-decanoyl-ACP + H+ + NADPH ⇌ 9-methyl-3-hydroxy-decanoyl-ACP + NADP+  (cytosol)
   Genes: OEA_RS24905 or OEA_RS21585 or OEA_RS19860 or OEA_RS26990 or OEA_RS17420 or OEA_RS29360 or OEA_RS26945 or OEA_RS06760 or OEA_RS14095 or OEA_RS14100 or OEA_RS10325 or OEA_RS15485 or OEA_RS17180 or OEA_RS18035 or OEA_RS21775
   MetaNetX MNXR27667

13. 9-methyl-3-hydroxy-decanoyl-ACP hydro-lyase, EC 4.2.1.59
   9-methyl-3-hydroxy-decanoyl-ACP → 9-methyl-trans-dec-2-enoyl-ACP + H2O  (cytosol)
   MetaNetX MNXR27668

14. 9mtdec2eACP[c][e]:nad[c]P+ oxidoreductase (A-specific, EC 1.3.1.10
   9-methyl-trans-dec-2-enoyl-ACP + H+ + NADPH → 9-methyl-decanoyl-ACP + NADP+  (cytosol)
   Genes: OEA_RS26070
   MetaNetX MNXR27669

15. 9-methyl-decanoyl-ACPmalonyl-[acyl-carrier-protein] C-acyltransferase (decarboxylating), EC 2.3.1.41
   9-methyl-decanoyl-ACP + H+ + Malonyl-[acyl-carrier protein] → 11-methyl-3-oxo-dodecanoyl-ACP + acyl carrier protein + CO2  (cytosol)
   Genes: (OEA_RS24620 or OEA_RS17500) and OEA_RS24615
   MetaNetX MNXR47564

16. 11-methyl-3-oxo-dodecanoyl-ACPNADP+ oxidoreductase, EC 1.1.1.100
   11-methyl-3-oxo-dodecanoyl-ACP + H+ + NADPH ⇌ 11-methyl-3-hydroxy-dodecanoyl-ACP + NADP+  (cytosol)
   Genes: OEA_RS18035 or OEA_RS21775 or OEA_RS14100 or OEA_RS14095 or OEA_RS10325 or OEA_RS17180 or OEA_RS15485 or OEA_RS29360 or OEA_RS26945 or OEA_RS06760 or OEA_RS24905 or OEA_RS21585 or OEA_RS19860 or OEA_RS26990 or OEA_RS17420
   MetaNetX MNXR27671

17. 11-methyl-3-hydroxy-dodecanoyl-ACP hydro-lyase, EC 4.2.1.59
   11-methyl-3-hydroxy-dodecanoyl-ACP → 11-methyl-trans-dodec-2-enoyl-ACP + H2O  (cytosol)
   MetaNetX MNXR27672

18. 11mtddec2eACP[c][e]:nad[c]P+ oxidoreductase (A-specific), EC 1.3.1.10
   11-methyl-trans-dodec-2-enoyl-ACP + H+ + NADPH → 11-methyl-dodecanoyl-ACP + NADP+  (cytosol)
   Genes: OEA_RS26070
   MetaNetX MNXR27673

19. 11-methyl-dodecanoyl-ACPmalonyl-[acyl-carrier-protein] C-acyltransferase (decarboxylating), EC 2.3.1.41
   11-methyl-dodecanoyl-ACP + H+ + Malonyl-[acyl-carrier protein] → 13-methyl-3-oxo-tetra-decanoyl-ACP + acyl carrier protein + CO2  (cytosol)
   Genes: (OEA_RS24620 or OEA_RS17500) and OEA_RS24615
   MetaNetX MNXR47565

20. 13-methyl-3-oxo-tetra-decanoyl-ACPNADP+ oxidoreductase, EC 1.1.1.100
   13-methyl-3-oxo-tetra-decanoyl-ACP + H+ + NADPH ⇌ 13-methyl-3-hydroxy-tetra-decanoyl-ACP + NADP+  (cytosol)
   Genes: OEA_RS14095 or OEA_RS14100 or OEA_RS10325 or OEA_RS15485 or OEA_RS17180 or OEA_RS18035 or OEA_RS21775 or OEA_RS24905 or OEA_RS21585 or OEA_RS19860 or OEA_RS26990 or OEA_RS17420 or OEA_RS26945 or OEA_RS29360 or OEA_RS06760
   MetaNetX MNXR27675

21. 13-methyl-3-hydroxy-tetra-decanoyl-ACP hydro-lyase, EC 4.2.1.59
   13-methyl-3-hydroxy-tetra-decanoyl-ACP → 13-methyl-trans-tetra-dec-2-enoyl-ACP + H2O  (cytosol)
   MetaNetX MNXR27676

22. 13mtmrs2eACP[c][e]:nad[c]P+ oxidoreductase (A-specific), EC 1.3.1.10
   13-methyl-trans-tetra-dec-2-enoyl-ACP + H+ + NADPH → 13-methyl-tetra-decanoyl-ACP + NADP+  (cytosol)
   Genes: OEA_RS26070
   MetaNetX MNXR27677

23. 13-methyl-tetra-decanoyl-ACPmalonyl-[acyl-carrier-protein] C-acyltransferase (decarboxylating), EC 2.3.1.41
   13-methyl-tetra-decanoyl-ACP + H+ + Malonyl-[acyl-carrier protein] → 15-methyl-3-oxo-hexa-decanoyl-ACP + acyl carrier protein + CO2  (cytosol)
   Genes: OEA_RS24615 and (OEA_RS24620 or OEA_RS17500)
   MetaNetX MNXR47566

24. 15-methyl-3-oxo-hexa-decanoyl-ACPNADP+ oxidoreductase, EC 1.1.1.100
   15-methyl-3-oxo-hexa-decanoyl-ACP + H+ + NADPH ⇌ 15-methyl-3-hydroxy-hexa-decanoyl-ACP + NADP+  (cytosol)
   Genes: OEA_RS26990 or OEA_RS17420 or OEA_RS24905 or OEA_RS21585 or OEA_RS19860 or OEA_RS06760 or OEA_RS26945 or OEA_RS29360 or OEA_RS15485 or OEA_RS17180 or OEA_RS14100 or OEA_RS14095 or OEA_RS10325 or OEA_RS18035 or OEA_RS21775
   MetaNetX MNXR27679

25. 15-methyl-3-hydroxy-hexa-decanoyl-ACP hydro-lyase, EC 4.2.1.59
   15-methyl-3-hydroxy-hexa-decanoyl-ACP → 15-methyl-trans-hexa-dec-2-enoyl-ACP + H2O  (cytosol)
   MetaNetX MNXR27680

26. 15mtpalm2eACP[c][e]:nad[c]P+ oxidoreductase (A-specific), EC 1.3.1.10
   15-methyl-trans-hexa-dec-2-enoyl-ACP + H+ + NADPH → 15-methyl-hexa-decanoyl-ACP + NADP+  (cytosol)
   Genes: OEA_RS26070
   MetaNetX MNXR27681

27. 15-methyl-trans-hexa-dec-2-enoyl-ACPNAD+ oxidoreductase (A-specific), EC 1.3.1.9
   15-methyl-trans-hexa-dec-2-enoyl-ACP + H+ + NADH → 15-methyl-hexa-decanoyl-ACP + NAD+  (cytosol)
   Genes: OEA_RS10785
   MetaNetX MNXR27718

28. 13-methyl-trans-tetra-dec-2-enoyl-ACPNAD+ oxidoreductase (A-specific), EC 1.3.1.9
   13-methyl-trans-tetra-dec-2-enoyl-ACP + H+ + NADH → 13-methyl-tetra-decanoyl-ACP + NAD+  (cytosol)
   Genes: OEA_RS10785
   MetaNetX MNXR27717

29. 11-methyl-trans-dodec-2-enoyl-ACPNAD+ oxidoreductase (A-specific), EC 1.3.1.9
   11-methyl-trans-dodec-2-enoyl-ACP + H+ + NADH → 11-methyl-dodecanoyl-ACP + NAD+  (cytosol)
   Genes: OEA_RS10785
   MetaNetX MNXR27716

30. 9-methyl-trans-dec-2-enoyl-ACPNAD+ oxidoreductase (A-specific), EC 1.3.1.9
   9-methyl-trans-dec-2-enoyl-ACP + H+ + NADH → 9-methyl-decanoyl-ACP + NAD+  (cytosol)
   Genes: OEA_RS10785
   MetaNetX MNXR27715

31. 7-methyl-trans-oct-2-enoyl-ACPNAD+ oxidoreductase (A-specific), EC 1.3.1.9
   7-methyl-trans-oct-2-enoyl-ACP + H+ + NADH → 7-methyl-octanoyl-ACP + NAD+  (cytosol)
   Genes: OEA_RS10785
   MetaNetX MNXR27714

32. 5-methyl-trans-hex-2-enoyl-ACPNAD+ oxidoreductase (A-specific), EC 1.3.1.9
   5-methyl-trans-hex-2-enoyl-ACP + H+ + NADH → 5-methyl-hexanoyl-ACP + NAD+  (cytosol)
   Genes: OEA_RS10785
   MetaNetX MNXR27713

33. 4-methyl-3-oxo-hexanoyl-ACPmalonyl-[acyl-carrier-protein] C-acyltransferase (decarboxylating), EC 2.3.1.41
   2-methylbutanoyl-ACP,2-methylbutyryl-ACP + H+ + Malonyl-[acyl-carrier protein] → 4-methyl-3-oxo-hexanoyl-ACP + acyl carrier protein + CO2  (cytosol)
   Genes: (OEA_RS24620 or OEA_RS17500) and OEA_RS24615
   MetaNetX MNXR47554

34. 4-methyl-3-oxo-hexanoyl-ACPNADP+ oxidoreductase, EC 1.1.1.100
   4-methyl-3-oxo-hexanoyl-ACP + H+ + NADPH ⇌ 4-methyl-3-hydroxy-hexanoyl-ACP + NADP+  (cytosol)
   Genes: OEA_RS21585 or OEA_RS19860 or OEA_RS24905 or OEA_RS26990 or OEA_RS17420 or OEA_RS26945 or OEA_RS29360 or OEA_RS06760 or OEA_RS10325 or OEA_RS14095 or OEA_RS14100 or OEA_RS15485 or OEA_RS17180 or OEA_RS21775 or OEA_RS18035
   MetaNetX MNXR27634

35. 4-methyl-3-hydroxy-hexanoyl-ACP hydro-lyase, EC 4.2.1.59
   4-methyl-3-hydroxy-hexanoyl-ACP → 4-methyl-trans-hex-2-enoyl-ACP + H2O  (cytosol)
   MetaNetX MNXR27635

36. 4mthex2eACP[c][e]:nad[c]P+ oxidoreductase (A-specific), EC 1.3.1.10
   4-methyl-trans-hex-2-enoyl-ACP + H+ + NADPH → 4-methyl-hexanoyl-ACP + NADP+  (cytosol)
   Genes: OEA_RS26070
   MetaNetX MNXR27636

37. 4-methyl-hexanoyl-ACPmalonyl-[acyl-carrier-protein] C-acyltransferase (decarboxylating), EC 2.3.1.41
   4-methyl-hexanoyl-ACP + H+ + Malonyl-[acyl-carrier protein] → 6-methyl-3-oxo-octanoyl-ACP + acyl carrier protein + CO2  (cytosol)
   Genes: (OEA_RS24620 or OEA_RS17500) and OEA_RS24615
   MetaNetX MNXR47555

38. 6-methyl-3-oxo-octanoyl-ACPNADP+ oxidoreductase, EC 1.1.1.100
   6-methyl-3-oxo-octanoyl-ACP + H+ + NADPH ⇌ 6-methyl-3-hydroxy-octanoyl-ACP + NADP+  (cytosol)
   Genes: OEA_RS17180 or OEA_RS15485 or OEA_RS14100 or OEA_RS14095 or OEA_RS10325 or OEA_RS21775 or OEA_RS18035 or OEA_RS17420 or OEA_RS26990 or OEA_RS24905 or OEA_RS19860 or OEA_RS21585 or OEA_RS06760 or OEA_RS26945 or OEA_RS29360
   MetaNetX MNXR27638

39. 6-methyl-3-hydroxy-octanoyl-ACP hydro-lyase, EC 4.2.1.59
   6-methyl-3-hydroxy-octanoyl-ACP → 6-methyl-trans-oct-2-enoyl-ACP + H2O  (cytosol)
   MetaNetX MNXR27639

40. 6mtoct2eACP[c][e]:nad[c]P+ oxidoreductase (A-specific), EC 1.3.1.10
   6-methyl-trans-oct-2-enoyl-ACP + H+ + NADPH → 6-methyl-octanoyl-ACP + NADP+  (cytosol)
   Genes: OEA_RS26070
   MetaNetX MNXR27640

41. 6-methyl-octanoyl-ACPmalonyl-[acyl-carrier-protein] C-acyltransferase (decarboxylating), EC 2.3.1.41
   6-methyl-octanoyl-ACP + H+ + Malonyl-[acyl-carrier protein] → 8-methyl-3-oxo-decanoyl-ACP + acyl carrier protein + CO2  (cytosol)
   Genes: (OEA_RS17500 or OEA_RS24620) and OEA_RS24615
   MetaNetX MNXR47556

42. 8-methyl-3-oxo-decanoyl-ACPNADP+ oxidoreductase, EC 1.1.1.100
   8-methyl-3-oxo-decanoyl-ACP + H+ + NADPH ⇌ 8-methyl-3-hydroxy-decanoyl-ACP + NADP+  (cytosol)
   Genes: OEA_RS06760 or OEA_RS26945 or OEA_RS29360 or OEA_RS17420 or OEA_RS26990 or OEA_RS24905 or OEA_RS21585 or OEA_RS19860 or OEA_RS18035 or OEA_RS21775 or OEA_RS15485 or OEA_RS17180 or OEA_RS14095 or OEA_RS14100 or OEA_RS10325
   MetaNetX MNXR27642

43. 8-methyl-3-hydroxy-decanoyl-ACP hydro-lyase, EC 4.2.1.59
   8-methyl-3-hydroxy-decanoyl-ACP → 8-methyl-trans-dec-2-enoyl-ACP + H2O  (cytosol)
   MetaNetX MNXR27643

44. 8mtdec2eACP[c][e]:nad[c]P+ oxidoreductase (A-specific), EC 1.3.1.10
   8-methyl-trans-dec-2-enoyl-ACP + H+ + NADPH → 8-methyl-decanoyl-ACP + NADP+  (cytosol)
   Genes: OEA_RS26070
   MetaNetX MNXR27644

45. 8-methyl-decanoyl-ACPmalonyl-[acyl-carrier-protein] C-acyltransferase (decarboxylating), EC 2.3.1.41
   8-methyl-decanoyl-ACP + H+ + Malonyl-[acyl-carrier protein] → 10-methyl-3-oxo-dodecanoyl-ACP + acyl carrier protein + CO2  (cytosol)
   Genes: (OEA_RS24620 or OEA_RS17500) and OEA_RS24615
   MetaNetX MNXR47557

46. 10-methyl-3-oxo-dodecanoyl-ACPNADP+ oxidoreductase, EC 1.1.1.100
   10-methyl-3-oxo-dodecanoyl-ACP + H+ + NADPH ⇌ 10-methyl-3-hydroxy-dodecanoyl-ACP + NADP+  (cytosol)
   Genes: OEA_RS15485 or OEA_RS17180 or OEA_RS14095 or OEA_RS14100 or OEA_RS10325 or OEA_RS21775 or OEA_RS18035 or OEA_RS26990 or OEA_RS17420 or OEA_RS24905 or OEA_RS19860 or OEA_RS21585 or OEA_RS06760 or OEA_RS26945 or OEA_RS29360
   MetaNetX MNXR27646

47. 10-methyl-3-hydroxy-dodecanoyl-ACP hydro-lyase, EC 4.2.1.59
   10-methyl-3-hydroxy-dodecanoyl-ACP → 10-methyl-trans-dodec-2-enoyl-ACP + H2O  (cytosol)
   MetaNetX MNXR27647

48. 10mtddec2eACP[c][e]:nad[c]P+ oxidoreductase (A-specific), EC 1.3.1.10
   10-methyl-trans-dodec-2-enoyl-ACP + H+ + NADPH → 10-methyl-dodecanoyl-ACP + NADP+  (cytosol)
   Genes: OEA_RS26070
   MetaNetX MNXR27648

49. 10-methyl-dodecanoyl-ACPmalonyl-[acyl-carrier-protein] C-acyltransferase (decarboxylating), EC 2.3.1.41
   10-methyl-dodecanoyl-ACP + H+ + Malonyl-[acyl-carrier protein] → 12-methyl-3-oxo-tetra-decanoyl-ACP + acyl carrier protein + CO2  (cytosol)
   Genes: (OEA_RS17500 or OEA_RS24620) and OEA_RS24615
   MetaNetX MNXR47558

50. 12-methyl-3-oxo-tetra-decanoyl-ACPNADP+ oxidoreductase, EC 1.1.1.100
   12-methyl-3-oxo-tetra-decanoyl-ACP + H+ + NADPH ⇌ 12-methyl-3-hydroxy-tetra-decanoyl-ACP + NADP+  (cytosol)
   Genes: OEA_RS15485 or OEA_RS17180 or OEA_RS10325 or OEA_RS14095 or OEA_RS14100 or OEA_RS18035 or OEA_RS21775 or OEA_RS26990 or OEA_RS17420 or OEA_RS21585 or OEA_RS19860 or OEA_RS24905 or OEA_RS06760 or OEA_RS26945 or OEA_RS29360
   MetaNetX MNXR27650

51. 12-methyl-3-hydroxy-tetra-decanoyl-ACP hydro-lyase, EC 4.2.1.59
   12-methyl-3-hydroxy-tetra-decanoyl-ACP → 12-methyl-trans-tetra-dec-2-enoyl-ACP + H2O  (cytosol)
   MetaNetX MNXR27651

52. 12mtmrs2eACP[c][e]:nad[c]P+ oxidoreductase (A-specific), EC 1.3.1.10
   12-methyl-trans-tetra-dec-2-enoyl-ACP + H+ + NADPH → 12-methyl-tetra-decanoyl-ACP + NADP+  (cytosol)
   Genes: OEA_RS26070
   MetaNetX MNXR27652

53. 12-methyl-tetra-decanoyl-ACPmalonyl-[acyl-carrier-protein] C-acyltransferase (decarboxylating), EC 2.3.1.41
   12-methyl-tetra-decanoyl-ACP + H+ + Malonyl-[acyl-carrier protein] → 14-methyl-3-oxo-hexa-decanoyl-ACP + acyl carrier protein + CO2  (cytosol)
   Genes: (OEA_RS24620 or OEA_RS17500) and OEA_RS24615
   MetaNetX MNXR47559

54. 14-methyl-3-oxo-hexa-decanoyl-ACPNADP+ oxidoreductase, EC 1.1.1.100
   14-methyl-3-oxo-hexa-decanoyl-ACP + H+ + NADPH ⇌ 14-methyl-3-hydroxy-hexa-decanoyl-ACP + NADP+  (cytosol)
   Genes: OEA_RS29360 or OEA_RS26945 or OEA_RS06760 or OEA_RS24905 or OEA_RS21585 or OEA_RS19860 or OEA_RS17420 or OEA_RS26990 or OEA_RS21775 or OEA_RS18035 or OEA_RS14100 or OEA_RS14095 or OEA_RS10325 or OEA_RS15485 or OEA_RS17180
   MetaNetX MNXR27654

55. 14-methyl-3-hydroxy-hexa-decanoyl-ACP hydro-lyase, EC 4.2.1.59
   14-methyl-3-hydroxy-hexa-decanoyl-ACP → 14-methyl-trans-hexa-dec-2-enoyl-ACP + H2O  (cytosol)
   MetaNetX MNXR27655

56. 14mtpalm2eACP[c][e]:nad[c]P+ oxidoreductase (A-specific), EC 1.3.1.10
   14-methyl-trans-hexa-dec-2-enoyl-ACP + H+ + NADPH → 14-methyl-hexa-decanoyl-ACP + NADP+  (cytosol)
   Genes: OEA_RS26070
   MetaNetX MNXR27656

57. 14-methyl-trans-hexa-dec-2-enoyl-ACPNAD+ oxidoreductase (A-specific), EC 1.3.1.9
   14-methyl-trans-hexa-dec-2-enoyl-ACP + H+ + NADH → 14-methyl-hexa-decanoyl-ACP + NAD+  (cytosol)
   Genes: OEA_RS10785
   MetaNetX MNXR27712

58. 12-methyl-trans-tetra-dec-2-enoyl-ACPNAD+ oxidoreductase (A-specific), EC 1.3.1.9
   12-methyl-trans-tetra-dec-2-enoyl-ACP + H+ + NADH → 12-methyl-tetra-decanoyl-ACP + NAD+  (cytosol)
   Genes: OEA_RS10785
   MetaNetX MNXR27711

59. 10-methyl-trans-dodec-2-enoyl-ACPNAD+ oxidoreductase (A-specific), EC 1.3.1.9
   10-methyl-trans-dodec-2-enoyl-ACP + H+ + NADH → 10-methyl-dodecanoyl-ACP + NAD+  (cytosol)
   Genes: OEA_RS10785
   MetaNetX MNXR27710

60. 8-methyl-trans-dec-2-enoyl-ACPNAD+ oxidoreductase (A-specific), EC 1.3.1.9
   8-methyl-trans-dec-2-enoyl-ACP + H+ + NADH → 8-methyl-decanoyl-ACP + NAD+  (cytosol)
   Genes: OEA_RS10785
   MetaNetX MNXR27709

61. 6-methyl-trans-oct-2-enoyl-ACPNAD+ oxidoreductase (A-specific), EC 1.3.1.9
   6-methyl-trans-oct-2-enoyl-ACP + H+ + NADH → 6-methyl-octanoyl-ACP + NAD+  (cytosol)
   Genes: OEA_RS10785
   MetaNetX MNXR27708

62. 4-methyl-trans-hex-2-enoyl-ACPNAD+ oxidoreductase (A-specific), EC 1.3.1.9
   4-methyl-trans-hex-2-enoyl-ACP + H+ + NADH → 4-methyl-hexanoyl-ACP + NAD+  (cytosol)
   Genes: OEA_RS10785
   MetaNetX MNXR27707

63. enoyl-[acyl-carrier-protein] reductase (NADH) (n-C10:0), EC 1.3.1.9
   H+ + NADH + trans-Dec-2-enoyl-[acyl-carrier protein] → Decanoyl-ACP (n-C10:0ACP) + NAD+  (cytosol)
   Genes: OEA_RS10785
   MetaNetX MNXR68768

64. 3-oxoacyl-[acyl-carrier-protein] synthase (n-C12:0), EC 2.3.1.41
   Decanoyl-ACP (n-C10:0ACP) + H+ + Malonyl-[acyl-carrier protein] → 3-Oxododecanoyl-[acyl-carrier protein] + acyl carrier protein + CO2  (cytosol)
   Genes: (OEA_RS17500 or OEA_RS24620) and OEA_RS24615
   MetaNetX MNXR81381

65. 3-oxoacyl-[acyl-carrier-protein] reductase (n-C12:0), EC 1.1.1.100
   3-Oxododecanoyl-[acyl-carrier protein] + H+ + NADPH ⇌ (R)-3-Hydroxydodecanoyl-[acyl-carrier protein] + NADP+  (cytosol)
   Genes: OEA_RS21775 or OEA_RS18035 or OEA_RS17180 or OEA_RS15485 or OEA_RS10325 or OEA_RS14100 or OEA_RS14095 or OEA_RS06760 or OEA_RS29360 or OEA_RS26945 or OEA_RS26990 or OEA_RS17420 or OEA_RS19860 or OEA_RS21585 or OEA_RS24905
   MetaNetX MNXR68184

66. enoyl-[acyl-carrier-protein] reductase (NADPH) (n-C10:0), EC 1.3.1.10
   H+ + NADPH + trans-Dec-2-enoyl-[acyl-carrier protein] → Decanoyl-ACP (n-C10:0ACP) + NADP+  (cytosol)
   Genes: OEA_RS26070
   MetaNetX MNXR68769

67. 10mtundec2eACP[c][e]:nad[c]P+ oxidoreductase (A-specific), EC 1.3.1.10
   10-methyl-trans-undec-2-enoyl-ACP + H+ + NADPH → 10-methyl-undecanoyl-ACP + NADP+  (cytosol)
   Genes: OEA_RS26070
   MetaNetX MNXR27698

68. 10-methyl-undecanoyl-ACPmalonyl-[acyl-carrier-protein] C-acyltransferase (decarboxylating), EC 2.3.1.41
   10-methyl-undecanoyl-ACP + H+ + Malonyl-[acyl-carrier protein] → 12-methyl-3-oxo-tridecanoyl-ACP + acyl carrier protein + CO2  (cytosol)
   Genes: (OEA_RS17500 or OEA_RS24620) and OEA_RS24615
   MetaNetX MNXR47572

69. 12-methyl-3-oxo-tridecanoyl-ACPNADP+ oxidoreductase, EC 1.1.1.100
   12-methyl-3-oxo-tridecanoyl-ACP + H+ + NADPH ⇌ 12-methyl-3-hydroxy-tridecanoyl-ACP + NADP+  (cytosol)
   Genes: OEA_RS06760 or OEA_RS26945 or OEA_RS29360 or OEA_RS26990 or OEA_RS17420 or OEA_RS24905 or OEA_RS21585 or OEA_RS19860 or OEA_RS21775 or OEA_RS18035 or OEA_RS15485 or OEA_RS17180 or OEA_RS14095 or OEA_RS14100 or OEA_RS10325
   MetaNetX MNXR27700

70. 10-methyl-trans-undec-2-enoyl-ACPNAD+ oxidoreductase (A-specific), EC 1.3.1.9
   10-methyl-trans-undec-2-enoyl-ACP + H+ + NADH → 10-methyl-undecanoyl-ACP + NAD+  (cytosol)
   Genes: OEA_RS10785
   MetaNetX MNXR27722

71. enoyl-[acyl-carrier-protein] reductase (NADH) (n-C12:0), EC 1.3.1.9
   H+ + NADH + trans-Dodec-2-enoyl-[acyl-carrier protein] → Dodecanoyl-ACP (n-C12:0ACP) + NAD+  (cytosol)
   Genes: OEA_RS10785
   MetaNetX MNXR68770

72. 3-oxoacyl-[acyl-carrier-protein] synthase (n-C14:0), EC 2.3.1.41
   Dodecanoyl-ACP (n-C12:0ACP) + H+ + Malonyl-[acyl-carrier protein] → 3-Oxotetradecanoyl-[acyl-carrier protein] + acyl carrier protein + CO2  (cytosol)
   Genes: OEA_RS24615 and (OEA_RS17500 or OEA_RS24620)
   MetaNetX MNXR81382

73. 3-oxoacyl-[acyl-carrier-protein] reductase (n-C14:0), EC 1.1.1.100
   3-Oxotetradecanoyl-[acyl-carrier protein] + H+ + NADPH ⇌ (R)-3-Hydroxytetradecanoyl-[acyl-carrier protein] + NADP+  (cytosol)
   Genes: OEA_RS18035 or OEA_RS21775 or OEA_RS15485 or OEA_RS17180 or OEA_RS10325 or OEA_RS14095 or OEA_RS14100 or OEA_RS06760 or OEA_RS26945 or OEA_RS29360 or OEA_RS26990 or OEA_RS17420 or OEA_RS21585 or OEA_RS19860 or OEA_RS24905
   MetaNetX MNXR68185